Glycerophospholipid metabolism in Halovulum marinum

Class: Membrane lipid metabolism. Proteins placed by automatic annotation (unreviewed entries).

Member: glycerol-3-phosphate dehydrogenase [NAD(P)(+)] (EC 1.1.1.94); glycerol-3-phosphate dehydrogenase (NAD(+)) (EC 1.1.1.8). Genes: gpsA (GE300_15575, A0A6L5Z4I9)
  sn-glycerol 3-phosphate + NAD(+) = dihydroxyacetone phosphate + NADH + H(+) [RHEA:11092]
  sn-glycerol 3-phosphate + NADP(+) = dihydroxyacetone phosphate + NADPH + H(+) [RHEA:11096]
